Organism: Rattus norvegicus (translated from human by orthology)
Evidence: text mining, prediction, high-throughput screens or automatic expansion of pathway diagrams; not curated as such by hand

Text-mined or predicted regulation:
Anxa1 acts on [this gene product] [REACH; PMID 24142862]
Signalling regulators without a cited paper, each acts on [this gene product]: Src [Reactome]
A0A0G2JSI8 regulates transcription of [this gene product] [HTRIdb, ReMap, DoRothEA confidence D; PMID 20610535]
A6HM52 induces transcription of [this gene product] [GEREDB; PMID 17376983]
A6IUK8 regulates transcription of [this gene product] [HTRIdb, ReMap, DoRothEA confidence D; PMID 21245298]
Transcription factors without a cited paper, each regulates transcription of [this gene product]: A0A0G2JXN7, A0A8I5ZMT2, A0A8I6AEB9, A0A8I6GBK7, A6HB98, A6HID6, A6ILF7, Arnt, Cebpb, Gtf2b, Lhx2, Maff, Nme2, Nr5a2, Onecut1, Otx2, Pax8, Pou4f2, Sox11, Zfp1007l1, Zfp273l-ps1 [ReMap, DoRothEA confidence D]; A0A8I5ZMQ8, A6KC47, Egr1, Hnf4a, Prdm14, Tfap2c [PAZAR, DoRothEA confidence D]; A6IHU9, Foxa1, Gata2, Gata3, Tp53 [PAZAR, ReMap, DoRothEA confidence B]

Target: Erbb4
Identifier: A0A8I6AIL0